Sucrose metabolism in Clostridium puniceum

Class: Glycan biosynthesis. Proteins placed by automatic annotation (unreviewed entries).

Other members. Genes: scrB (CLPUN_32560, A0A1S8TDE8)
